Organism: Selenomonas sputigena ATCC 35185. Proteins placed by automatic annotation (unreviewed entries).

Sub-pathway: GMP from XMP (L-Gln route)
Step 1 of 1: GMP synthase (glutamine-hydrolyzing) (EC 6.3.5.2). Genes: guaA (Selsp_0624, C9LX40)
  XMP + L-glutamine + ATP + H2O = GMP + L-glutamate + AMP + diphosphate + 2 H(+) [RHEA:11680]

Pathway: GMP biosynthesis (purine metabolism) in Selenomonas sputigena ATCC 35185.
